# Fatty Acid Elongation In Mitochondria (SMP0063612, PW064588)

Organism: Mus musculus
Category: Metabolite Pathway / Metabolic

## Reactions and transport
1. Acetyl-CoA + Butyryl-CoA => 3-Oxohexanoyl-CoA + Coenzyme A; catalyst: Acetyl-CoA acyltransferase; EC 2.3.1.16; in Mitochondrion
2. NAD + 3-Hydroxyhexadecanoyl-CoA <=> 3-Oxohexadecanoyl-CoA + Hydrogen Ion + NADH; catalyst: Trifunctional enzyme, mitochondrial (Hadha); in Mitochondrion
3. 3-Hydroxytetradecanoyl-CoA <=> Water + (2E)-Tetradecenoyl-CoA; catalyst: Enoyl-CoA hydratase, mitochondrial (Echs1); in Mitochondrion
4. NADPH + (2E)-Tetradecenoyl-CoA => Tetradecanoyl-CoA + NADP; catalyst: Trans-2-enoyl-CoA reductase, mitochondrial (Vat1l); EC 1.3.1.38; in Mitochondrion
5. Tetradecanoyl-CoA + Acetyl-CoA <=> 3-Oxohexadecanoyl-CoA + Coenzyme A; catalyst: Acetyl-CoA acyltransferase; EC 2.3.1.16; in Mitochondrion
6. 3-Hydroxydecanoyl-CoA <=> Water + (2E)-Decenoyl-CoA; catalyst: Enoyl-CoA hydratase, mitochondrial (Echs1); in Mitochondrion
7. NADPH + (2E)-Decenoyl-CoA => Decanoyl-CoA + NADP; catalyst: Trans-2-enoyl-CoA reductase, mitochondrial (Vat1l); EC 1.3.1.38; in Mitochondrion
8. Decanoyl-CoA + Acetyl-CoA => 3-Oxododecanoyl-CoA + Coenzyme A; catalyst: Acetyl-CoA acyltransferase; EC 2.3.1.16; in Mitochondrion
9. 3-Hydroxyoctanoyl-CoA <=> Water + (2E)-Octenoyl-CoA; catalyst: Enoyl-CoA hydratase, mitochondrial (Echs1); in Mitochondrion
10. NADPH + (2E)-Octenoyl-CoA => Octanoyl-CoA + NADP; catalyst: Trans-2-enoyl-CoA reductase, mitochondrial (Vat1l); EC 1.3.1.38; in Mitochondrion
11. Octanoyl-CoA + Acetyl-CoA <=> Coenzyme A + 3-Oxodecanoyl-CoA; catalyst: Acetyl-CoA acyltransferase; EC 2.3.1.16; in Mitochondrion
12. 3-Hydroxyhexanoyl-CoA <=> Water + (2E)-Hexenoyl-CoA; catalyst: Enoyl-CoA hydratase, mitochondrial (Echs1); in Mitochondrion
13. NADPH + (2E)-Hexenoyl-CoA => Hexanoyl-CoA + NADP; catalyst: Trans-2-enoyl-CoA reductase, mitochondrial (Vat1l); EC 1.3.1.38; in Mitochondrion
14. Hexanoyl-CoA + Acetyl-CoA <=> Coenzyme A + 3-Oxooctanoyl-CoA; catalyst: Acetyl-CoA acyltransferase; EC 2.3.1.16; in Mitochondrion
15. NAD + 3-Hydroxytetradecanoyl-CoA <=> 3-Oxotetradecanoyl-CoA + Hydrogen Ion + NADH; catalyst: Trifunctional enzyme, mitochondrial (Hadha); in Mitochondrion
16. NAD + 3-Hydroxydodecanoyl-CoA <=> 3-Oxododecanoyl-CoA + Hydrogen Ion + NADH; catalyst: Trifunctional enzyme, mitochondrial (Hadha); in Mitochondrion
17. NAD + 3-Hydroxydecanoyl-CoA <=> Hydrogen Ion + 3-Oxodecanoyl-CoA + NADH; catalyst: 3-hydroxyacyl-CoA dehydrogenase type-2 (Hsd17b10), Trifunctional enzyme, mitochondrial (Hadha); in Mitochondrion
18. NAD + 3-Hydroxyoctanoyl-CoA <=> Hydrogen Ion + 3-Oxooctanoyl-CoA + NADH; catalyst: 3-hydroxyacyl-CoA dehydrogenase type-2 (Hsd17b10), Trifunctional enzyme, mitochondrial (Hadha); in Mitochondrion
19. NAD + 3-Hydroxyhexanoyl-CoA <=> 3-Oxohexanoyl-CoA + Hydrogen Ion + NADH; catalyst: 3-hydroxyacyl-CoA dehydrogenase type-2 (Hsd17b10), Trifunctional enzyme, mitochondrial (Hadha); in Mitochondrion
20. 3-Hydroxyhexadecanoyl-CoA <=> Water + (2E)-Hexadecenoyl-CoA; catalyst: Enoyl-CoA hydratase, mitochondrial (Echs1); in Mitochondrion
21. NADPH + (2E)-Hexadecenoyl-CoA => Palmityl-CoA + NADP; catalyst: Trans-2-enoyl-CoA reductase, mitochondrial (Vat1l); EC 1.3.1.38; in Mitochondrion
22. Water + Palmityl-CoA => Coenzyme A + Palmitic acid; catalyst: Palmitoyl-protein thioesterase 1 (Ppt1); EC 3.1.2.22; in Mitochondrion
23. 3-Hydroxydodecanoyl-CoA <=> (2E)-Dodecenoyl-CoA + Water; catalyst: Enoyl-CoA hydratase, mitochondrial (Echs1); EC 4.2.1.17; in Mitochondrion
24. (2E)-Dodecenoyl-CoA + NADPH => Lauroyl-CoA + NADP; catalyst: Trans-2-enoyl-CoA reductase, mitochondrial (Vat1l); EC 1.3.1.38; in Mitochondrion
25. Lauroyl-CoA + Acetyl-CoA => 3-Oxotetradecanoyl-CoA + Coenzyme A; catalyst: Acetyl-CoA acyltransferase; EC 2.3.1.16; in Mitochondrion

## Proteins
3-hydroxyacyl-CoA dehydrogenase type-2 (Hsd17b10, O08756); Trifunctional enzyme subunit alpha, mitochondrial (Hadha, Q8BMS1); Palmitoyl-protein thioesterase 1 (Ppt1, O88531); Synaptic vesicle membrane protein VAT-1 homolog-like (Vat1l, Q80TB8); Enoyl-CoA hydratase, mitochondrial (Echs1, Q8BH95)

## Metabolites
(2E)-Decenoyl-CoA; (2E)-Dodecenoyl-CoA; (2E)-Hexadecenoyl-CoA; (2E)-Hexenoyl-CoA; (2E)-Octenoyl-CoA; (2E)-Tetradecenoyl-CoA; 3-Hydroxydecanoyl-CoA; 3-Hydroxydodecanoyl-CoA; 3-Hydroxyhexadecanoyl-CoA; 3-Hydroxyhexanoyl-CoA; 3-Hydroxyoctanoyl-CoA; 3-Hydroxytetradecanoyl-CoA; 3-Oxodecanoyl-CoA; 3-Oxododecanoyl-CoA; 3-Oxohexadecanoyl-CoA; 3-Oxohexanoyl-CoA; 3-Oxooctanoyl-CoA; 3-Oxotetradecanoyl-CoA; Acetyl-CoA; Butyryl-CoA; Coenzyme A; Decanoyl-CoA; Hexanoyl-CoA; Hydrogen Ion; Lauroyl-CoA; NAD; NADH; NADP; NADPH; Octanoyl-CoA; Palmitic acid; Palmityl-CoA; Tetradecanoyl-CoA; Water

## Summary
Cells typically contain large amounts of C18 and C20 fatty acids. Longer chain fatty acids are found in certain specialized tissues (myelin contains high amounts of C22 and C24 components). Even longer chain fatty acids are derived from either dietary sources or from elongation of C16-CoA or C18-CoA formed by the cytoplasmic fatty acid synthetase system. All of the fatty acids needed by the body can be synthesized from palmitate (C16:0) except the essential, polyunsaturated fatty acids such as linoleate and linolenate. To create longer, shorter, oxidized, reduced fatty acids, palmitic acid is subjected to enzymatic reactions by reductases, hydroxylases, elongases and mixed function oxidases. There are 3 major processes that modify palmitic acid: elongation, desaturation and hydroxylation. Elongation of fatty acids may occur at endoplasmic reticulum where fatty acid molecules of length up to C24 may be produced. Mitochondrial elongation may result in fatty acids up to C16 in length. Fatty acid elongation in mitochondria is essentially the reverse of beta-oxidation for fatty acid oxidation. In particular, both pathways make use of acetyl-CoA acyltransferase, 3-hydroxyacyl-CoA dehydrogenase and enoyl-CoA hydratase. The final step of fatty acid elongation uses enoyl-CoA reductase (not part of the beta-oxidation pathway). The elongation takes place in the mitochondrial matrix. In liver and kidney fatty acid elongation operates best in the presence of both NADH and NADPH, whereas in heart and skeletal muscle, only NADH is required. The mitochondrial pathway is important for elongating fatty acids containing 14 or fewer carbon atoms. Short chain fatty acids (SCFA) are fatty acids with aliphatic tails of less than six carbons. Medium chain fatty acids (MCFA) are fatty acids with aliphatic tails of 612 carbons. Long chain fatty acids (LCFA) are fatty acids with aliphatic tails longer than 12 carbons. Very Long chain fatty acids (VLCFA) are fatty acids with aliphatic tails longer than 22 carbons.

## References
PMID 21183079, PMID 20077426, PMID 23806337, PMID 16141072